Organism: Pseudooceanicola batsensis HTCC2597. Proteins placed by automatic annotation (unreviewed entries).

Sub-pathway: L-kynurenine from L-tryptophan
Step 1 of 2: tryptophan 2,3-dioxygenase (EC 1.13.11.11). Genes: kynA (OB2597_08404, A3TUF3)
  L-tryptophan + O2 = N-formyl-L-kynurenine [RHEA:24536]

Pathway: L-tryptophan degradation via kynurenine pathway (amino-acid degradation) in Pseudooceanicola batsensis HTCC2597.
